# Taurine and hypotaurine metabolism - Verticillium dahliae
KEGG pathway vda00430
Organism: Verticillium dahliae (Eukaryotes > Fungi > Ascomycetes > Sordariomycetes)
The steps and any description are KEGG's general ones. This genome's genes are matched to them by orthology.
Class: Metabolism > Metabolism of other amino acids

Reactions:
  Acetyl phosphate <=> Acetate. ATP + Acetate <=> ADP + Acetyl phosphate (R00315, EC 2.7.2.1). Catalysed by acetate kinase: VDAG_08830.
  L-Cysteine => 3-Sulfino-L-alanine. L-Cysteine + Oxygen <=> 3-Sulfino-L-alanine (R00893, EC 1.13.11.20). Catalysed by cysteine dioxygenase: VDAG_00530.
  L-Cysteate => Taurine. L-Cysteate <=> Taurine + CO2 (R01682, EC 4.1.1.15). Catalysed by glutamate decarboxylase: VDAG_01819, VDAG_02259, VDAG_08189.
  L-Glutamate => 2-Oxoglutarate. L-Glutamate + NAD+ + H2O <=> 2-Oxoglutarate + Ammonia + NADH + H+ (R00243, EC 1.4.1.2). Catalysed by glutamate dehydrogenase: VDAG_05703.
  Taurine => 5-L-Glutamyl-taurine. (5-L-Glutamyl)-peptide + Taurine <=> Peptide + 5-L-Glutamyl-taurine (R01687, EC 2.3.2.2). Catalysed by gamma-glutamyltranspeptidase / glutathione hydrolase: VDAG_02575, VDAG_05455, VDAG_07501.
  3-Sulfino-L-alanine => Hypotaurine. 3-Sulfino-L-alanine <=> Hypotaurine + CO2 (R02466, EC 4.1.1.15). Catalysed by glutamate decarboxylase: VDAG_01819, VDAG_02259, VDAG_08189.
  Hypotaurine => Taurine. Hypotaurine + NADPH + H+ + Oxygen <=> Taurine + NADP+ + H2O (R12959, EC 1.8.1.-). Catalysed by dimethylaniline monooxygenase (N-oxide forming) / hypotaurine monooxygenase: VDAG_00735.
